A KEGG organism pathway
Organism: Agaricus bisporus var. burnettii JB137-S8 (Eukaryotes > Fungi > Basidiomycetes > Agaricomycetes)
Derived from the reference map by orthology, which does not show that the pathway is active here.

Interactions and regulation (reference wiring, genes placed by orthology)
AGABI1DRAFT_69024 activates AGABI1DRAFT_120011.
The complex of AGABI1DRAFT_107841 + AGABI1DRAFT_46203 binds AGABI1DRAFT_114047/AGABI1DRAFT_111214/AGABI1DRAFT_115241.
AGABI1DRAFT_104411 activates the complex of AGABI1DRAFT_132042 + AGABI1DRAFT_19077.

Genes
AGABI1DRAFT_120011 (AGABI1DRAFT120011): hypothetical protein [K06640; EC 2.7.11.1]
AGABI1DRAFT_69024 (AGABI1DRAFT69024): hypothetical protein [K11137]
AGABI1DRAFT_77625 (AGABI1DRAFT77625): hypothetical protein [K15361]
AGABI1DRAFT_104048 (AGABI1DRAFT104048): hypothetical protein [K08775]
AGABI1DRAFT_104411 (AGABI1DRAFT104411): hypothetical protein [K15363; EC 3.1.21.-, 3.1.4.1]
AGABI1DRAFT_132042 (AGABI1DRAFT132042): hypothetical protein [K08734]
AGABI1DRAFT_19077 (AGABI1DRAFT19077): hypothetical protein [K10858]
AGABI1DRAFT_118512 (AGABI1DRAFT118512): hypothetical protein [K03515; EC 2.7.7.-]
AGABI1DRAFT_32464 (AGABI1DRAFT32464): hypothetical protein [K02350; EC 2.7.7.7]
AGABI1DRAFT_121111 (AGABI1DRAFT121111): hypothetical protein [K03509; EC 2.7.7.7]
AGABI1DRAFT_55621 (AGABI1DRAFT55621): hypothetical protein [K03511; EC 2.7.7.7]
AGABI1DRAFT_107841 (AGABI1DRAFT107841): hypothetical protein [K10990]
AGABI1DRAFT_46203 (AGABI1DRAFT46203): hypothetical protein [K03165; EC 5.6.2.1]
AGABI1DRAFT_114047 (AGABI1DRAFT114047): hypothetical protein [K07466]
AGABI1DRAFT_111214 (AGABI1DRAFT111214): hypothetical protein [K10739]
AGABI1DRAFT_115241 (AGABI1DRAFT115241): hypothetical protein [K10740]
AGABI1DRAFT_109572 (AGABI1DRAFT109572): hypothetical protein [K10848; EC 3.1.-.-]
AGABI1DRAFT_122321 (AGABI1DRAFT122321): hypothetical protein [K10848; EC 3.1.-.-]
AGABI1DRAFT_71740 (AGABI1DRAFT71740): hypothetical protein [K10849]
AGABI1DRAFT_126840 (AGABI1DRAFT126840): hypothetical protein [K15078; EC 3.6.1.-]

Name of this pathway: Fanconi anemia pathway - Agaricus bisporus var. burnettii JB137-S8
KEGG pathway abp03460
Class: Genetic Information Processing > Replication and repair

The Fanconi anemia pathway is required for the efficient repair of damaged DNA, especially interstrand cross-links (ICLs). DNA ICL is directly recognized by FANCM and associated proteins, that recruit the FA core complex. The FA core complex monoubiquitinates FANCD2 and FANCI. The monoubiquitinated FANCD2/FANCI becomes an active form and interacts with a series of DNA repair proteins and facilitates downstream repair pathways. Fanconi anemia is caused by mutations in one of at least 13 FA genes and is characterized by congenital growth abnormalities, bone marrow failure and cancer predisposition.
